One subsystem of EMBL GEMs Chryseobacterium piperi CTM, a genome-scale metabolic model of Chryseobacterium piperi CTM: 4 reactions and 2 genes.
The model file names no subsystems; reactions are grouped by the subsystem or pathway that their identifiers have in BiGG, VMH, KEGG or MetaCyc, so a group may be only a fragment of its pathway.

- 3 H+ + Malonyl-[acyl-carrier protein] + 2 NADPH + Octadecanoyl-ACP (n-C18:0ACP) -> Acyl carrier protein + CO2 + H2O + 2 NADP+ + Eicosanoyl-ACP (n-C20:0) in the cytosol. Fatty acid biosynthesis (n-C20:0), no gene assigned.
- Acetyl-CoA + 23 H+ + 8 Malonyl-CoA + 16 NADPH -> 8 CO2 + 9 CoA + 7 H2O + 16 NADP+ + Octadecanoate (n-C18:0) in the cytosol. B-ketoacyl synthetase (octadecanoate) (EC 2.3.1.41), encoded by WP_034680644.1 and WP_034687670.1.
- Acetyl-CoA + 22 H+ + 8 Malonyl-CoA + 15 NADPH -> 8 CO2 + 9 CoA + 7 H2O + 15 NADP+ + Octadecenoate (n-C18:1) in the cytosol. B-ketoacyl synthetase (n-C18:1), encoded by WP_034680644.1 and WP_034687670.1.
- Acetyl-CoA + 19 H+ + 7 Malonyl-CoA + 13 NADPH -> 7 CO2 + 8 CoA + 6 H2O + Hexadecenoate (n-C16:1) + 13 NADP+ in the cytosol. B-ketoacyl synthetase (n-C16:1), encoded by WP_034680644.1 and WP_034687670.1.

Genes: WP_034680644.1, WP_034687670.1

Subsystem: Fatty acid synthesis